Mismatch repair - Mixta calida
KEGG pathway pcd03430
Organism: Mixta calida (Prokaryotes > Bacteria > Enterobacteria > Mixta)
The steps and any description are KEGG's general ones. This genome's genes are matched to them by orthology.
Class: Genetic Information Processing > Replication and repair

Genes:
* mutS (C2E16_16550): DNA mismatch repair protein MutS [K03555]
* C2E16_18505: DNA mismatch repair endonuclease MutL [K03572]
* C2E16_16980: DNA mismatch repair endonuclease MutH [K03573]
* C2E16_19640: DNA helicase II [K03657; EC 5.6.2.4]
* C2E16_13525: exodeoxyribonuclease I [K01141; EC 3.1.11.1]
* C2E16_15555: exodeoxyribonuclease VII large subunit [K03601; EC 3.1.11.6]
* C2E16_05660: exodeoxyribonuclease VII small subunit [K03602; EC 3.1.11.6]
* C2E16_12380: exodeoxyribonuclease X [K10857; EC 3.1.11.-]
* C2E16_17105: single-stranded-DNA-specific exonuclease RecJ [K07462; EC 3.1.-.-]
* C2E16_19065: ssDNA-binding protein [K03111]
* C2E16_00345: DNA polymerase III subunit beta [K02338; EC 2.7.7.7]
* C2E16_05885: DNA polymerase III subunit gamma/tau [K02343; EC 2.7.7.7]
* C2E16_06265: DNA polymerase III subunit delta [K02340; EC 2.7.7.7]
* holB (C2E16_08335): DNA polymerase III subunit delta' [K02341; EC 2.7.7.7]
* C2E16_04880: DNA polymerase III subunit epsilon [K02342; EC 2.7.7.7]
* C2E16_09385: hypothetical protein [K02345; EC 2.7.7.7]
* C2E16_12375: DNA polymerase III subunit theta [K02345; EC 2.7.7.7]
* C2E16_11870: DNA polymerase III subunit theta [K02345; EC 2.7.7.7]
* C2E16_02980: DNA polymerase III subunit chi [K02339; EC 2.7.7.7]
* C2E16_03555: DNA polymerase III subunit psi [K02344; EC 2.7.7.7]
* C2E16_20355: NAD-dependent DNA ligase LigB [K01972; EC 6.5.1.2]
* ligA (C2E16_15085): NAD-dependent DNA ligase LigA [K01972; EC 6.5.1.2]
* C2E16_01905: adenine-specific DNA-methyltransferase [K06223; EC 2.1.1.72]
